Organism: Erysiphe neolycopersici. Proteins placed by automatic annotation (unreviewed entries).

Member: very-long-chain (3R)-3-hydroxyacyl-CoA dehydratase (EC 4.2.1.134). Genes: OnM2_030034 (A0A420HZG7)
  a very-long-chain (3R)-3-hydroxyacyl-CoA = a very-long-chain (2E)-enoyl-CoA + H2O [RHEA:45812]
Member: very-long-chain 3-oxoacyl-CoA reductase (EC 1.1.1.330). Genes: OnM2_060059 (A0A420HPN0)
  a very-long-chain (3R)-3-hydroxyacyl-CoA + NADP(+) = a very-long-chain 3-oxoacyl-CoA + NADPH + H(+) [RHEA:48680]

Pathway: fatty acid biosynthesis (lipid metabolism) in Erysiphe neolycopersici.
